Pyridoxal 5'-phosphate salvage in Marinicauda salina

Class: Cofactor metabolism. Proteins placed by automatic annotation (unreviewed entries).

Sub-pathway: pyridoxal 5'-phosphate from pyridoxine 5'-phosphate
Step 1 of 1: pyridoxal 5'-phosphate synthase (EC 1.4.3.5). Genes: pdxH (DDZ18_09700, A0A2U2BSJ8)
  pyridoxine 5'-phosphate + O2 = pyridoxal 5'-phosphate + H2O2 [RHEA:15149]
  pyridoxamine 5'-phosphate + O2 + H2O = pyridoxal 5'-phosphate + H2O2 + NH4(+) [RHEA:15817]
